A KEGG organism pathway
Organism: Dickeya dadantii 3937 (Prokaryotes > Bacteria > Enterobacteria > Dickeya)
The steps and any description are KEGG's general ones. This genome's genes are matched to them by orthology.

## Reaction sequence 1
1) 3-Phospho-D-glycerate => 3-Phosphonooxypyruvate. 3-Phospho-D-glycerate + NAD+ <=> 3-Phosphonooxypyruvate + NADH + H+ (R01513, EC 1.1.1.95). Catalysed by D-3-phosphoglycerate dehydrogenase / 2-oxoglutarate reductase: Dda3937_00861, serA (Dda3937_00407).
2) 3-Phosphonooxypyruvate => O-Phospho-L-serine. O-Phospho-L-serine + 2-Oxoglutarate <=> 3-Phosphonooxypyruvate + L-Glutamate (R04173, EC 2.6.1.52). Catalysed by phosphoserine aminotransferase: serC (Dda3937_04327), Dda3937_01041.
3) O-Phospho-L-serine => L-Serine. O-Phospho-L-serine + H2O <=> L-Serine + Orthophosphate (R00582, EC 3.1.3.3). Catalysed by phosphoserine phosphatase: serB (Dda3937_02676).

## Reaction sequence 2 (genes listed for only part of it)
1) Formaldehyde => Glycerone. Reaction R01440. No gene is listed for this step.
2) Glycerone => Glycerone phosphate. Reaction R01011. No gene is listed for this step.
3) Glycerone phosphate <=> D-Fructose 1,6-bisphosphate. D-Fructose 1,6-bisphosphate <=> Glycerone phosphate + D-Glyceraldehyde 3-phosphate (R01068, EC 4.1.2.13). Catalysed by fructose-bisphosphate aldolase, class II: fbaA (Dda3937_00413).
4) D-Fructose 1,6-bisphosphate => D-Fructose 6-phosphate. D-Fructose 1,6-bisphosphate + H2O <=> D-Fructose 6-phosphate + Orthophosphate (R00762, EC 3.1.3.11). Catalysed by fructose-1,6-bisphosphatase II: glpX (Dda3937_03875); fructose-1,6-bisphosphatase I: fbp (Dda3937_00427).

## Further reactions
* Glycine => L-Serine. 5,10-Methylenetetrahydrofolate + Glycine + H2O <=> Tetrahydrofolate + L-Serine (R00945, EC 2.1.2.1). Catalysed by glycine hydroxymethyltransferase: glyA (Dda3937_02384).
* 2-Phospho-D-glycerate <=> Phosphoenolpyruvate. 2-Phospho-D-glycerate <=> Phosphoenolpyruvate + H2O (R00658, EC 4.2.1.11). Catalysed by enolase 1/2/3: eno (Dda3937_00198).
* Phosphoenolpyruvate => Oxaloacetate. Orthophosphate + Oxaloacetate <=> H2O + Phosphoenolpyruvate + CO2 (R00345, EC 4.1.1.31). Catalysed by phosphoenolpyruvate carboxylase: ppc (Dda3937_02057).
* Oxaloacetate => (S)-Malate. (S)-Malate + NAD+ <=> Oxaloacetate + NADH + H+ (R00342, EC 1.1.1.37). Catalysed by malate dehydrogenase: mdh (Dda3937_03529).
* Acetate <=> Acetyl phosphate. ATP + Acetate <=> ADP + Acetyl phosphate (R00315, EC 2.7.2.1). Catalysed by acetate kinase: ackA (Dda3937_04019).
* Acetyl phosphate <=> Acetyl-CoA. Acetyl-CoA + Orthophosphate <=> CoA + Acetyl phosphate (R00230, EC 2.3.1.8). Catalysed by phosphate acetyltransferase: pta (Dda3937_04018).
* Acetate <=> Acetyl-CoA. ATP + Acetate + CoA <=> AMP + Diphosphate + Acetyl-CoA (R00235, EC 6.2.1.1). Catalysed by acetyl-CoA synthetase: acs (Dda3937_02455).
* (2R)-3-Sulfolactate => 3-Sulfopyruvate. (2R)-3-Sulfolactate + NAD+ <=> 3-Sulfopyruvate + NADH + H+ (R07136, EC 1.1.1.37). Catalysed by malate dehydrogenase: mdh.
* D-Fructose 6-phosphate => D-Fructose 1,6-bisphosphate. ATP + D-Fructose 6-phosphate <=> ADP + D-Fructose 1,6-bisphosphate (R00756, EC 2.7.1.11). Catalysed by 6-phosphofructokinase 1: pfkA (Dda3937_03867).
* L-Serine => 5,10-Methylenetetrahydromethanopterin. L-Serine + 5,6,7,8-Tetrahydromethanopterin <=> 5,10-Methylenetetrahydromethanopterin + Glycine + H2O (R09099, EC 2.1.2.1). Catalysed by glycine hydroxymethyltransferase: glyA.
* 2-Phospho-D-glycerate <=> 3-Phospho-D-glycerate (R01518, EC 5.4.2.11). Catalysed by 2,3-bisphosphoglycerate-dependent phosphoglycerate mutase: gpmA (Dda3937_03989); 2,3-bisphosphoglycerate-dependent phosphoglycerate mutase: ytjC (Dda3937_00399).
* Formate => CO2. Formate + NAD+ <=> H+ + CO2 + NADH (R00519, EC 1.17.1.9). Catalysed by formate dehydrogenase major subunit: fdoG (Dda3937_01829); formate dehydrogenase iron-sulfur subunit: fdoH (Dda3937_01830); formate dehydrogenase subunit gamma: fdoI (Dda3937_01831).
* CO2 => Formate. CO2 + Hydrogen <=> Formate (R12754, EC 1.17.98.5). Catalysed by formate dehydrogenase (hydrogenase) / hydrogen-dependent carbon dioxide reductase: fdhF (Dda3937_00742).
* Pyruvate => Phosphoenolpyruvate. ATP + Pyruvate + H2O <=> AMP + Phosphoenolpyruvate + Orthophosphate (R00199, EC 2.7.9.2). Catalysed by pyruvate, water dikinase: pps (Dda3937_03524).
* S-(Hydroxymethyl)glutathione => S-Formylglutathione. S-(Hydroxymethyl)glutathione + NAD+ <=> S-Formylglutathione + NADH + H+ (R06983, EC 1.1.1.284). Catalysed by S-(hydroxymethyl)glutathione dehydrogenase / alcohol dehydrogenase: adhC (Dda3937_00069).
* S-Formylglutathione => Formate. S-Formylglutathione + H2O <=> Formate + Glutathione (R00527, EC 3.1.2.12). Catalysed by S-formylglutathione hydrolase: yeiG (Dda3937_00470).

This pathway is Methane metabolism - Dickeya dadantii 3937.
KEGG pathway ddd00680
Class: Metabolism > Energy metabolism

Methane is metabolized principally by methanotrophs and methanogens in the global carbon cycle. Methanotrophs consume methane as the only source of carbon, while methanogens produce methane as a metabolic byproduct. Methylotrophs, which are microorganisms that can obtain energy for growth by oxidizing one-carbon compounds, such as methanol and methane, are situated between methanotrophs and methanogens. Methanogens can obtain energy for growth by converting a limited number of substrates to methane under anaerobic conditions. Three types of methanogenic pathways are known: CO2 to methane, methanol to methane, and acetate to methane. Methanogens use 2-mercaptoethanesulfonate (CoM; coenzyme M) as the terminal methyl carrier in methanogenesis and have four enzymes for CoM biosynthesis. Coenzyme B-Coenzyme M heterodisulfide reductase (Hdr), requiring for the final reaction steps of methanogenic pathway, is divided into two types: cytoplasmic HdrABC in most methanogens and membrane-bound HdrED in Methanosarcina species. In methanotrophs and methyltrophs methane is oxidized to form formaldehyde, which is at the diverging point for further oxidation to CO2 for energy source and assimilation for biosynthesis. There are three pathways that convert formaldehyde to C2 or C3 compounds: serine pathway, ribulose monophosphate pathway, and xylulose monophosphate pathway. The first two pathways are found in prokaryotes and the third is found in yeast. As a special case of methylotrophs, various amines can be used as carbon sources in trimethylamine metabolism.

## Modules complete in this genome
* Serine biosynthesis, glycerate-3P => serine (M00020)
